74940 (GEMsforTrophicLevels): Cholesterol metabolism
Organism: Oncorhynchus tshawytscha
60 reactions and 51 genes.

1. HMR_1437, EC 2.3.3.10
   acetoacetyl-CoA + acetyl-CoA + H2O → CoA + H+ + HMG-CoA  (cytosol)
   Genes: hmgcs1
   Evidence: PMID 7913309, 11087424, 11108725, 1358203, 7893153

2. HMR_1451, EC 4.1.1.33
   (R)-5-diphosphomevalonate + ATP → ADP + CO2 + isopentenyl-pPP + Pi  (cytosol)
   Genes: LOC112249244 or mvda
   Evidence: PMID 8626466, 11108725, 12121718, 12520181, 12736493, 12913254, 14972328, 15467276, 17180682, 9375384

3. HMR_1457, EC 2.5.1.1, 2.5.1.10, 2.5.1.29
   dimethylallyl-PP + isopentenyl-pPP → geranyl-PP + PPi  (cytosol)
   Genes: LOC112242342 or LOC112235527 or ggps1
   Evidence: PMID 10026212, 9741684, 16684881, 11108725, 12121718, 17180682, 7295734, 8119922, 8188698

4. HMR_1460, EC 2.5.1.1, 2.5.1.10, 2.5.1.29
   geranyl-PP + isopentenyl-pPP → farnesyl-PP + PPi  (cytosol)
   Genes: LOC112242342 or LOC112235527 or ggps1
   Evidence: PMID 10026212, 9741684, 16684881, 11108725, 12121718, 17180682, 7295734, 8119922, 8188698

5. Farnesyltranstransferase (FRTT), EC 2.5.1.29
   farnesyl-PP + isopentenyl-pPP → PPi + 2-Trans,6-Trans,10-Trans-Geranylgeranyl Diphosphate  (cytosol)
   Genes: ggps1
   Evidence: PMID 17477828, 17477829

6. HMR_1531, EC 1.14.13.15
   H+ + NADH + O2 + provitamin D3 → 27alpha-hydroxy-7-dehydrocholesterol + H2O + NAD+  (cytosol)
   Genes: LOC112235263 or LOC112225125
   Evidence: PMID 11254748, 12581873

7. HMR_1570, EC 1.3.1.72
   H+ + NADPH + zymosterol → cholestenol + NADP+  (cytosol)
   Genes: dhcr24 or ENSOTSG00005039286
   Evidence: PMID 12162789, 9291139, 9638657

8. HMR_1577, EC 4.1.3.4
   HMG-CoA → acetoacetate + acetyl-CoA  (mitochondria)
   Genes: ENSOTSG00005010958 or LOC112256863 or LOC112224629 or ENSOTSG00005018036
   Evidence: PMID 8440722, 164460

9. HMR_1576, EC 6.2.1.16
   acetoacetate + ATP + CoA → acetoacetyl-CoA + AMP + PPi  (mitochondria)
   Genes: aacs
   Evidence: PMID 4073493

10. HMR_3105, EC 2.3.1.9
   acetoacetyl-CoA + CoA ⇌ 2 acetyl-CoA  (peroxisome)
   Genes: acat2
   Evidence: PMID 10064897, 10806397, 1121274, 11330060, 15733928, 1679347, 16927236, 17236799, 1735445, 1979337, 3194209, 6131897, 6378901, 7911016, 8241273

11. HMR_4630, EC 1.1.1.34
   2 H+ + HMG-CoA + 2 NADPH → (R)-mevalonate + CoA + 2 NADP+  (peroxisome)
   Genes: LOC112262535 or LOC112220299
   Evidence: PMID 10698924, 11108725, 12454262, 3745272, 3883347

12. Mevalonate Kinase (ATP) (MEVK1x), EC 2.7.1.36
   (R)-mevalonate + ATP → ADP + H+ + (R)-5-phosphomevalonate  (peroxisome)
   Genes: LOC112263285 or LOC112249663
   Evidence: PMID 11111079

13. Phosphomevalonate Kinase (PMEVKx), EC 2.7.4.2
   ATP + (R)-5-phosphomevalonate → ADP + (R)-5-diphosphomevalonate  (peroxisome)
   Genes: ENSOTSG00005021603 or pmvk
   Evidence: PMID 11111079

14. Diphosphomevalonate Decarboxylase (DPMVDx), EC 4.1.1.33
   ATP + (R)-5-diphosphomevalonate → ADP + CO2 + isopentenyl-pPP + Pi  (peroxisome)
   Genes: LOC112249244 or mvda
   Evidence: PMID 8188698

15. Dimethylallyltranstransferase (DMATTx), EC 2.5.1.1
   isopentenyl-pPP + dimethylallyl-PP → PPi + geranyl-PP  (peroxisome)
   Genes: LOC112242342 or LOC112235527
   Evidence: PMID 8188698

16. Geranyltranstransferase (GRTTx), EC 2.5.1.10
   isopentenyl-pPP + geranyl-PP → PPi + farnesyl-PP  (peroxisome)
   Genes: LOC112242342 or LOC112235527
   Evidence: PMID 8188698

17. Isopentenyl-Diphosphate D-Isomerase (IPDDIx), EC 5.3.3.2
   isopentenyl-pPP ⇌ dimethylallyl-PP  (peroxisome)
   Genes: idi1
   Evidence: PMID 11111079

18. Hydroxymethylglutaryl Coenzyme A Reductase (Ir) (HMGCOARr), EC 1.1.1.88
   2 H+ + 2 NADPH + HMG-CoA → CoA + 2 NADP+ + (R)-mevalonate  (endoplasmic reticulum)
   Genes: LOC112262535 or LOC112220299
   Evidence: PMID 2991281

19. Hydroxymethylglutaryl Coenzyme A Lyase (HMGLx), EC 4.1.3.4
   HMG-CoA → acetyl-CoA + acetoacetate  (peroxisome)
   Genes: ENSOTSG00005010958 or ENSOTSG00005018036
   Evidence: PMID 11111079

20. Cholesterol Monooxygenase (P450SCC1m), EC 1.14.15.6
   cholesterol + H+ + NADPH + O2 ⇌ H2O + NADP+ + 20-hydroxycholesterol  (mitochondria)
   Evidence: PMID 1525048

21. Squalene Synthase (SQLSr), EC 2.5.1.21
   H+ + NADPH + 2 farnesyl-PP → NADP+ + 2 PPi + squalene  (endoplasmic reticulum)
   Genes: fdft1
   Evidence: PMID 1318747

22. Squalene Epoxidase, Endoplasmic Reticular (NADP) (SQLEr), EC 1.14.99.7
   H+ + NADPH + O2 + squalene → H2O + NADP+ + squalene 2,3-oxide  (endoplasmic reticulum)
   Genes: LOC112227598 or LOC112222797
   Evidence: PMID 1964954

23. Lanosterol Synthase (LNSTLSr), EC 5.4.99.7
   squalene 2,3-oxide → lanosterol  (endoplasmic reticulum)
   Genes: lss
   Evidence: PMID 17925399, 17925400, 18830876, 18830877

24. Lanosterol, NADPH:Oxygen Oxidoreductase (14-Methyl Cleaving) (r0781), EC 1.14.13.70
   2 H+ + 3 NADPH + 3 O2 + lanosterol → formate + 4 H2O + 3 NADP+ + 4,4-dimethyl-5alpha-cholesta-8,14,24-trien-3beta-ol  (endoplasmic reticulum)
   Genes: cyp51a1 or LOC112229702
   Evidence: PMID 11969204, 7946524

25. C-14 Sterol Reductase (C14STRr), EC 1.3.1.70
   H+ + NADPH + 4,4-dimethyl-5alpha-cholesta-8,14,24-trien-3beta-ol → NADP+ + 14-demethyllanosterol  (endoplasmic reticulum)
   Genes: LOC112228827
   Evidence: PMID 16784888

26. 4, 4-Dimethyl-5A-Cholesta-8, 24-Dien-3B-Ol:NADP+ D14-Oxidoreductase (r0780), EC 1.3.1.70
   NADP+ + 14-demethyllanosterol ⇌ H+ + NADPH + 4,4-dimethyl-5alpha-cholesta-8,14,24-trien-3beta-ol  (endoplasmic reticulum)
   Genes: LOC112228827
   Evidence: PMID 11969204, 7946524

27. Methylsterol Monooxygenase (r1134), EC 1.14.13.72
   H+ + NADPH + 2 O2 + 14-demethyllanosterol → 2 H2O + NADP+ + 4alpha-carboxy-4beta-methyl-5alpha-cholesta-8,24-dien-3beta-ol  (endoplasmic reticulum)
   Evidence: PMID 14653780, 6299366, 7430141

28. C-3 Sterol Dehydrogenase (4-Methylzymosterol) (C3STDH1Pr)
   NADP+ + 4alpha-carboxy-4beta-methyl-5alpha-cholesta-8,24-dien-3beta-ol → CO2 + H+ + NADPH + 3-keto-4-methylzymosterol  (endoplasmic reticulum)
   Genes: LOC112221226 or LOC121843460
   Evidence: PMID 10710235, 14506130

29. C-4 Methyl Sterol Oxidase (C4STMO2Pr)
   NADP+ + O2 + 3-keto-4-methylzymosterol → CO2 + H+ + NADPH + Zymosterol Intermediate 2  (endoplasmic reticulum)
   Genes: LOC112221226 or LOC121843460

30. C-3 Sterol Keto Reductase (Zymosterol) (C3STKR2r), EC 4.2.1.17
   H+ + NADPH + Zymosterol Intermediate 2 → NADP+ + zymosterol  (endoplasmic reticulum)
   Genes: hsd17b4 or LOC112264155
   Evidence: PMID 12829805

31. 3-Beta-Hydroxysteroid-Delta (8), Delta (7)-Isomerase (EBP1r), EC 5.3.3.5
   zymosterol → 5alpha-cholesta-7,24-dien-3beta-ol  (endoplasmic reticulum)
   Genes: LOC112237066
   Evidence: PMID 10391219

32. Lathosterol Oxidase (LSTO1r), EC 1.3.3.2
   H+ + NADPH + O2 + 5alpha-cholesta-7,24-dien-3beta-ol → 2 H2O + NADP+ + 7-dehydrodesmosterol  (endoplasmic reticulum)
   Genes: sc5d or LOC112253002
   Evidence: PMID 10344195

33. 7-Dehydrocholesterol Reductase (DHCR71r), EC 1.3.1.21
   H+ + NADPH + 7-dehydrodesmosterol → NADP+ + desmosterol  (endoplasmic reticulum)
   Genes: LOC112263572 or LOC112249041
   Evidence: PMID 9465114

34. 24-Dehydrocholesterol Reductase [Precursor] (DHCR243r), EC 2.3.1.42
   FADH2 + desmosterol → cholesterol + FAD  (endoplasmic reticulum)
   Genes: dhcr24 or ENSOTSG00005039286
   Evidence: PMID 17984220, 19520779, 19520780

35. Desmosterol Reductase (DSREDUCr)
   H+ + NADPH + desmosterol → cholesterol + NADP+  (endoplasmic reticulum)
   Genes: dhcr24 or ENSOTSG00005039286
   Evidence: PMID 17015489, 18216769, 6833883, 11229876

36. Lanosterol D24-Reductase (r0783), EC 1.3.1.72
   NADP+ + lathosterol ⇌ H+ + NADPH + 5alpha-cholesta-7,24-dien-3beta-ol  (endoplasmic reticulum)
   Genes: dhcr24 or ENSOTSG00005039286
   Evidence: PMID 7946524

37. Delta24-Sterol Reductase (r1380), EC 1.3.1.72
   H+ + NADPH + zymosterol ⇌ NADP+ + cholestenol  (endoplasmic reticulum)
   Genes: dhcr24 or ENSOTSG00005039286
   Evidence: PMID 12162789, 9291139, 9638657

38. 3-Beta-Hydroxysteroid-Delta (8), Delta (7)-Isomerase (EBP2r), EC 5.3.3.5
   cholestenol → lathosterol  (endoplasmic reticulum)
   Genes: LOC112237066
   Evidence: PMID 10391219

39. Lathosterol Oxidase (LSTO2r), EC 1.3.3.2
   H+ + NADPH + O2 + lathosterol → 2 H2O + NADP+ + provitamin D3  (endoplasmic reticulum)
   Genes: LOC112227027 or sc5d or LOC112253002 or LOC112261098
   Evidence: PMID 10344195

40. 7-Dehydrocholesterol Reductase (DHCR72r), EC 1.3.1.21
   H+ + NADPH + provitamin D3 → cholesterol + NADP+  (endoplasmic reticulum)
   Genes: LOC112263572 or LOC112249041
   Evidence: PMID 15670717

41. 5Alpha-Cholest-7-En-3Beta-Ol Delta7-Delta8-Isomerase (r1381), EC 5.3.3.5
   lathosterol ⇌ cholestenol  (endoplasmic reticulum)
   Genes: LOC112237066
   Evidence: PMID 12133002, 4475632, 5810070

42. C-4 Methyl Sterol Oxidase (C4STMO2r)
   NAD+ + O2 + 3-keto-4-methylzymosterol → CO2 + H+ + NADH + Zymosterol Intermediate 2  (endoplasmic reticulum)
   Genes: LOC112221226 or LOC121843460

43. Hydroxysteroid (17-Beta) Dehydrogenase 7 (r1135), EC 1.1.1.270
   3 H+ + NADP+ + 3-keto-4-methylzymosterol ⇌ NADPH + 4alpha-methylzymosterol  (endoplasmic reticulum)
   Genes: ENSOTSG00005004487 or ENSOTSG00005033115 or ENSOTSG00005042854
   Evidence: PMID 10544267, 12732193, 12829805

44. Biosynthesis of Steroids Enzyme Catalyzed (r1146)
   2 H2O + 4alpha-methylzymosterol → CO2 + 6 H+ + zymosterol  (endoplasmic reticulum)
   Evidence: PMID 11108725

45. C-3 Sterol Dehydrogenase (4-Methylzymosterol) (C3STDH1r), EC 5.3.3.1
   NAD+ + 4alpha-carboxy-4beta-methyl-5alpha-cholesta-8,24-dien-3beta-ol → CO2 + H+ + NADH + 3-keto-4-methylzymosterol  (endoplasmic reticulum)
   Genes: LOC112221226 or LOC121843460
   Evidence: PMID 12829805

46. Presqualene Diphosphate:Farnesyl-Diphosphate Farnesyltransferase (r0575), EC 2.5.1.21
   H+ + NADPH + presqualene-PP ⇌ NADP+ + PPi + squalene  (endoplasmic reticulum)
   Genes: fdft1
   Evidence: PMID 10449533, 1527001, 7864626, 8509416

47. Farnesyl-Diphosphate:Farnesyl-Diphosphate Farnesyltransferase (r0170), EC 2.5.1.21
   2 farnesyl-PP ⇌ PPi + presqualene-PP  (endoplasmic reticulum)
   Genes: fdft1
   Evidence: PMID 11108725, 1527001, 17180682, 7864626, 8509416

48. 7-Dehydrocholesterol Reductase (RE2410N), EC 1.3.1.21
   H+ + NADPH + 7-dehydrodesmosterol ⇌ NADP+ + desmosterol  (nucleus)
   Genes: LOC112263572 or LOC112249041
   Evidence: PMID 11111101

49. RE3129N, EC 1.1.1.35
   H+ + NADPH + desmosterol ⇌ NADP+ + cholesterol  (nucleus)
   Evidence: PMID 11111101

50. Delta14-Sterol Reductase (RE3134R), EC 1.3.1.70
   H+ + NADPH + 4,4-Dimethylcholesta-8(9),14-Dien-3Beta-Ol ⇌ NADP+ + 4,4-dimethyl-5alpha-cholesta-8-en-3-beta-ol  (endoplasmic reticulum)
   Genes: LOC112228827
   Evidence: PMID 11111101

51. RE3180C
   3 24,25-dihydrolanosterol + CO2 ⇌ 2 H2O + 3 4,4-Dimethylcholesta-8(9),14-Dien-3Beta-Ol + 4 One Carbon Unit  (cytosol)
   Evidence: PMID 11111101

52. Delta14-Sterol Reductase (RE3134C), EC 1.3.1.70
   H+ + NADPH + 4,4-Dimethylcholesta-8(9),14-Dien-3Beta-Ol ⇌ 4,4-dimethyl-5alpha-cholesta-8-en-3-beta-ol + NADP+  (cytosol)
   Genes: LOC112228827
   Evidence: PMID 11111101

53. RE3181C
   CO2 + 3 lanosterol → 3 4,4-dimethyl-5alpha-cholesta-8,14,24-trien-3beta-ol + 2 H2O + 4 One Carbon Unit  (cytosol)
   Evidence: PMID 11111101

54. Hydrolysis of 1-Gamma-Linolenoyl-Cholesterol, Cholesterol-Ester (18:3, Delta 6, 9, 12) (XOLEST183CEH), EC 3.1.1.13
   H2O + 1-Gamma-Linolenoyl-Cholesterol, Cholesterol-Ester (18:3, Delta 6, 9, 12) → cholesterol + gamma-linolenate + H+  (lysosome)
   Genes: LOC112219357 or LOC112224274 or ENSOTSG00005010403 or ENSOTSG00005010546 or lipf or ENSOTSG00005033792 or ENSOTSG00005033830
   Evidence: PMID 377822

55. Hydrolysis of 1-Linoleoyl-Cholesterol, Cholesterol-Ester (18:2, Delta 9, 12) (XOLEST182CEH), EC 3.1.1.13
   H2O + 1-Linoleoyl-Cholesterol, Cholesterol-Ester (18:2, Delta 9, 12) → cholesterol + H+ + linoleate  (lysosome)
   Genes: LOC112219357 or LOC112224274 or ENSOTSG00005010403 or ENSOTSG00005010546 or lipf or ENSOTSG00005033792 or ENSOTSG00005033830
   Evidence: PMID 377822

56. Hydrolysis of 1-Vaccenoyl-Cholesterol, Cholesterol-Ester (18:1, Delta 11) (XOLEST181CEH), EC 3.1.1.13
   H2O + 1-Vaccenoyl-Cholesterol, Cholesterol-Ester (18:1, Delta 11) → cholesterol + cis-vaccenic acid + H+  (lysosome)
   Genes: LOC112219357 or LOC112224274 or ENSOTSG00005010403 or ENSOTSG00005010546 or lipf or ENSOTSG00005033792 or ENSOTSG00005033830
   Evidence: PMID 377822

57. Hydrolysis of 1-Timnodnoyl-Cholesterol, Cholesterol-Ester (20:5, Delta 5, 8, 11, 14, 17) (XOLEST205CEH), EC 3.1.1.13
   H2O + 1-Timnodnoyl-Cholesterol, Cholesterol-Ester (20:5, Delta 5,8,11,14,17) → cholesterol + EPA + H+  (lysosome)
   Genes: LOC112219357 or LOC112224274 or ENSOTSG00005010403 or ENSOTSG00005010546 or lipf or ENSOTSG00005033792 or ENSOTSG00005033830
   Evidence: PMID 377822

58. Hydrolysis of Cholesteryl Arachidonate, Cholesterol-Ester (20:4, Delta 5, 8, 11, 14) (XOLEST204CEH), EC 3.1.1.13
   H2O + Cholesteryl Arachidonate, Cholesterol-Ester (20:4, Delta 5,8,11,14) → arachidonate + cholesterol + H+  (lysosome)
   Genes: LOC112219357 or LOC112224274 or ENSOTSG00005010403 or ENSOTSG00005010546 or lipf or ENSOTSG00005033792 or ENSOTSG00005033830
   Evidence: PMID 377822

59. Hydrolysis of Cholesteryl Docosahexanoate, Cholesterol-Ester (22:6, Delta 4, 7, 10, 13, 16, 19) (XOLEST226CEH), EC 3.1.1.13
   H2O + Cholesteryl Docosahexanoate, Cholesterol-Ester (22:6, Delta 4,7,10,13,16,19) → cholesterol + DHA + H+  (lysosome)
   Genes: LOC112219357 or LOC112224274 or ENSOTSG00005010403 or ENSOTSG00005010546 or lipf or ENSOTSG00005033792 or ENSOTSG00005033830
   Evidence: PMID 377822

60. Formation of Mevalonate-Lactone (MVLACc)
   (R)-mevalonate + H+ → H2O + Mevalonate-Lactone  (cytosol)
   Evidence: PMID 11522061